# Cell cycle organisation > organellar DNA replication > DNA recombination

Organism: Zoysia japonica ssp. nagirizaki
Source: MapMan bin assignment (PLAZA 5.0)

Cell cycle organisation > organellar DNA replication > DNA recombination > recombination mediator (Whirly) (2):
Zjn_sc00049.1.g00500.1.sm.mk, Zjn_sc00045.1.g03820.1.am.mkhc

Cell cycle organisation > organellar DNA replication > DNA recombination > recombination mediator (RAD52) (3):
- Zjn_sc00009.1.g04750.1.am.mkhc
- Zjn_sc00018.1.g00730.1.sm.mkhc
- Zjn_sc00034.1.g05290.1.am.mkhc

Identifier: 13.5.7
Parent bin: Cell cycle organisation > organellar DNA replication
Child terms with annotated genes: Cell cycle organisation > organellar DNA replication > DNA recombination > recombination mediator (Whirly) (2); Cell cycle organisation > organellar DNA replication > DNA recombination > recombination mediator (RAD52) (3)
